EMBL GEMs Halobacteriovorax marinus SJ: Glycerophospholipid metabolism
Organism: Halobacteriovorax marinus SJ
122 reactions and 24 genes.
The model file names no subsystems; reactions are grouped by the subsystem or pathway that their identifiers have in BiGG, VMH, KEGG or MetaCyc, so a group may be only a fragment of its pathway.

reaction | equation | compartment | EC | gene rule | PMID
Diacylglycerol kinase (n-C16:0) | 1,2-Diacyl-sn-glycerol (dihexadecanoyl, n-C16:0) + ATP -> ADP + H+ + 1,2-dihexadecanoyl-sn-glycerol 3-phosphate | cytosol | 2.7.1.107 | WP_014244364.1 | -
CDP-diacylglycerol synthetase (n-C16:0) | CTP + H+ + 1,2-dihexadecanoyl-sn-glycerol 3-phosphate -> CDP-1,2-dihexadecanoylglycerol + Diphosphate | cytosol | 2.7.7.41 | WP_014242954.1 or WP_014243178.1 or WP_014243397.1 | -
CDPPT160 | CDP-1,2-dihexadecanoylglycerol + Myo-Inositol -> CMP + H+ + Phosphatidyl 1D myo inositol | cytosol | - | - | -
Phosphatidylglycerol synthase (n-C16:0) | CDP-1,2-dihexadecanoylglycerol + Glycerol 3-phosphate -> CMP + H+ + Phosphatidylglycerophosphate (dihexadecanoyl, n-C16:0) | cytosol | 2.7.8.5 | WP_014244180.1 | -
Phosphatidylglycerol phosphate phosphatase (n-C16:0) | H2O + Phosphatidylglycerophosphate (dihexadecanoyl, n-C16:0) -> Phosphatidylglycerol (dihexadecanoyl, n-C16:0) + Phosphate | cytosol | 3.1.3.27 | WP_014242882.1 | -
Phosphatidylserine syntase (n-C16:0) | CDP-1,2-dihexadecanoylglycerol + L-Serine -> CMP + H+ + Phosphatidylserine (dihexadecanoyl, n-C16:0) | cytosol | 2.7.8.8 | WP_014242958.1 | -
Phosphatidylserine decarboxylase (n-C16:0) | H+ + Phosphatidylserine (dihexadecanoyl, n-C16:0) -> CO2 + Phosphatidylethanolamine (dihexadecanoyl, n-C16:0) | cytosol | 4.1.1.65 | WP_014242957.1 or WP_014243019.1 | -
Glycerophosphodiester phosphodiesterase (Glycerophosphoglycerol) | Glycerophosphoglycerol + H2O -> Glycerol + Glycerol 3-phosphate + H+ | cytosol | 3.1.4.46 | WP_014244015.1 or WP_044557491.1 or WP_083885948.1 or WP_083885950.1 | -
Glycerol-3-phosphate acyltransferase (C12:0) | Dodecanoyl-ACP (n-C12:0ACP) + Glycerol 3-phosphate -> 1-dodecanoyl-sn-glycerol 3-phosphate + Acyl carrier protein | cytosol | 2.3.1.15 | WP_014244623.1 | -
1-tetradecanoyl-sn-glycerol 3-phosphate O-acyltransferase (n-C12:0) | 1-dodecanoyl-sn-glycerol 3-phosphate + Dodecanoyl-ACP (n-C12:0ACP) -> Acyl carrier protein + 1,2-didodecanoyl-sn-glycerol 3-phosphate | cytosol | 2.3.1.51 | WP_014243182.1 or WP_083885966.1 | -
CDP-diacylglycerol synthetase (n-C12:0) | CTP + H+ + 1,2-didodecanoyl-sn-glycerol 3-phosphate -> CDP-1,2-didodecanoylglycerol + Diphosphate | cytosol | 2.7.7.41 | WP_014242954.1 or WP_014243178.1 or WP_014243397.1 | -
Phosphatidylglycerol synthase (n-C12:0) | CDP-1,2-didodecanoylglycerol + Glycerol 3-phosphate -> CMP + H+ + Phosphatidylglycerophosphate (didodecanoyl, n-C12:0) | cytosol | 2.7.8.5 | WP_014244180.1 | -
Phosphatidylglycerol phosphate phosphatase (n-C14:0) | H2O + Phosphatidylglycerophosphate (didodecanoyl, n-C12:0) -> Phosphatidylglycerol (didodecanoyl, n-C12:0) + Phosphate | cytosol | 3.1.3.27 | WP_014242882.1 | -
Phosphatidylserine syntase (n-C12:0) | CDP-1,2-didodecanoylglycerol + L-Serine -> CMP + H+ + Phosphatidylserine (didodecanoyl, n-C12:0) | cytosol | 2.7.8.8 | WP_014242958.1 | -
Phosphatidylserine decarboxylase (n-C12:0) | H+ + Phosphatidylserine (didodecanoyl, n-C12:0) -> CO2 + Phosphatidylethanolamine (didodecanoyl, n-C12:0) | cytosol | 4.1.1.65 | WP_014242957.1 or WP_014243019.1 | -
Phosphatidate phosphatase (n-C12:0) | H2O + 1,2-didodecanoyl-sn-glycerol 3-phosphate -> 1,2-Diacyl-sn-glycerol (didodecanoyl, n-C12:0) + Phosphate | cytosol | - | - | -
Diacylglycerol kinase (n-C12:0) | 1,2-Diacyl-sn-glycerol (didodecanoyl, n-C12:0) + ATP -> ADP + H+ + 1,2-didodecanoyl-sn-glycerol 3-phosphate | cytosol | - | WP_014244364.1 | -
Glycerol-3-phosphate acyltransferase (C14:0) | Glycerol 3-phosphate + Myristoyl-ACP (n-C14:0ACP) -> 1-tetradecanoyl-sn-glycerol 3-phosphate + Acyl carrier protein | cytosol | 2.3.1.15 | WP_014244623.1 | -
1-tetradecanoyl-sn-glycerol 3-phosphate O-acyltransferase (n-C14:0) | 1-tetradecanoyl-sn-glycerol 3-phosphate + Myristoyl-ACP (n-C14:0ACP) -> Acyl carrier protein + 1,2-ditetradecanoyl-sn-glycerol 3-phosphate | cytosol | 2.3.1.51 | WP_014243182.1 or WP_083885966.1 | -
CDP-diacylglycerol synthetase (n-C14:0) | CTP + H+ + 1,2-ditetradecanoyl-sn-glycerol 3-phosphate -> CDP-1,2-ditetradecanoylglycerol + Diphosphate | cytosol | 2.7.7.41 | WP_014242954.1 or WP_014243178.1 or WP_014243397.1 | -
Phosphatidylglycerol synthase (n-C14:0) | CDP-1,2-ditetradecanoylglycerol + Glycerol 3-phosphate -> CMP + H+ + Phosphatidylglycerophosphate (ditetradecanoyl, n-C14:0) | cytosol | - | WP_014244180.1 | -
Phosphatidylglycerol phosphate phosphatase (n-C14:0) | H2O + Phosphatidylglycerophosphate (ditetradecanoyl, n-C14:0) -> Phosphatidylglycerol (ditetradecanoyl, n-C14:0) + Phosphate | cytosol | - | WP_014242882.1 | -
Phosphatidylserine syntase (n-C14:0) | CDP-1,2-ditetradecanoylglycerol + L-Serine -> CMP + H+ + Phosphatidylserine (ditetradecanoyl, n-C14:0) | cytosol | - | WP_014242958.1 | -
Phosphatidylserine decarboxylase (n-C14:0) | H+ + Phosphatidylserine (ditetradecanoyl, n-C14:0) -> CO2 + Phosphatidylethanolamine (ditetradecanoyl, n-C14:0) | cytosol | - | WP_014242957.1 or WP_014243019.1 | -
Phosphatidate phosphatase (n-C14:0) | H2O + 1,2-ditetradecanoyl-sn-glycerol 3-phosphate -> 1,2-Diacyl-sn-glycerol (ditetradecanoyl, n-C14:0) + Phosphate | cytosol | - | - | -
Diacylglycerol kinase (n-C14:0) | 1,2-Diacyl-sn-glycerol (ditetradecanoyl, n-C14:0) + ATP -> ADP + H+ + 1,2-ditetradecanoyl-sn-glycerol 3-phosphate | cytosol | - | WP_014244364.1 | -
Glycerol-3-phosphate acyltransferase (C14:1) | Glycerol 3-phosphate + Cis-tetradec-7-enoyl-[acyl-carrier protein] (n-C14:1) -> 1-tetradec-7-enoyl-sn-glycerol 3-phosphate + Acyl carrier protein | cytosol | 2.3.1.15 | WP_014244623.1 | -
1-tetradec-7-enoyl-sn-glycerol 3-phosphate O-acyltransferase (n-C14:1) | 1-tetradec-7-enoyl-sn-glycerol 3-phosphate + Cis-tetradec-7-enoyl-[acyl-carrier protein] (n-C14:1) -> Acyl carrier protein + 1,2-ditetradec-7-enoyl-sn-glycerol 3-phosphate | cytosol | 2.3.1.51 | WP_083885966.1 | -
CDP-diacylglycerol synthetase (n-C14:1) | CTP + H+ + 1,2-ditetradec-7-enoyl-sn-glycerol 3-phosphate -> CDP-1,2-ditetradec-7-enoylglycerol + Diphosphate | cytosol | 2.7.7.41 | WP_014242954.1 or WP_014243178.1 | -
Phosphatidylglycerol synthase (n-C14:1) | CDP-1,2-ditetradec-7-enoylglycerol + Glycerol 3-phosphate -> CMP + H+ + Phosphatidylglycerophosphate (ditetradec-7-enoyl, n-C14:1) | cytosol | - | WP_014244180.1 | -
Phosphatidylglycerol phosphate phosphatase (n-C14:1) | H2O + Phosphatidylglycerophosphate (ditetradec-7-enoyl, n-C14:1) -> Phosphatidylglycerol (ditetradec-7-enoyl, n-C14:1) + Phosphate | cytosol | - | WP_014242882.1 | -
Phosphatidylserine syntase (n-C14:1) | CDP-1,2-ditetradec-7-enoylglycerol + L-Serine -> CMP + H+ + Phosphatidylserine (ditetradec-7-enoyl, n-C14:1) | cytosol | - | WP_014242958.1 | -
Phosphatidylserine decarboxylase (n-C14:1) | H+ + Phosphatidylserine (ditetradec-7-enoyl, n-C14:1) -> CO2 + Phosphatidylethanolamine (ditetradec-7-enoyl, n-C14:1) | cytosol | - | WP_014242957.1 | -
Phosphatidate phosphatase (n-C14:1) | H2O + 1,2-ditetradec-7-enoyl-sn-glycerol 3-phosphate -> 1,2-Diacyl-sn-glycerol (ditetradec-7-enoyl, n-C14:1) + Phosphate | cytosol | - | - | -
Diacylglycerol kinase (n-C14:1) | 1,2-Diacyl-sn-glycerol (ditetradec-7-enoyl, n-C14:1) + ATP -> ADP + H+ + 1,2-ditetradec-7-enoyl-sn-glycerol 3-phosphate | cytosol | - | WP_014244364.1 | -
Glycerol-3-phosphate acyltransferase (C16:0) | Glycerol 3-phosphate + Palmitoyl-ACP (n-C16:0ACP) -> 1-hexadecanoyl-sn-glycerol 3-phosphate + Acyl carrier protein | cytosol | 2.3.1.15 | WP_014244407.1 or WP_014244623.1 | -
1-hexadecanoyl-sn-glycerol 3-phosphate O-acyltransferase (n-C16:0) | 1-hexadecanoyl-sn-glycerol 3-phosphate + Palmitoyl-ACP (n-C16:0ACP) -> Acyl carrier protein + 1,2-dihexadecanoyl-sn-glycerol 3-phosphate | cytosol | 2.3.1.51 | WP_014243182.1 or WP_083885966.1 | -
Glycerol-3-phosphate acyltransferase (C16:1) | Glycerol 3-phosphate + Cis-hexadec-9-enoyl-[acyl-carrier protein] (n-C16:1) -> 1-hexadec-9-enoyl-sn-glycerol 3-phosphate + Acyl carrier protein | cytosol | 2.3.1.15 | WP_014244407.1 or WP_014244623.1 | -
1-hexadec-7-enoyl-sn-glycerol 3-phosphate O-acyltransferase (n-C16:1) | 1-hexadec-9-enoyl-sn-glycerol 3-phosphate + Cis-hexadec-9-enoyl-[acyl-carrier protein] (n-C16:1) -> Acyl carrier protein + 1,2-dihexadec-9-enoyl-sn-glycerol 3-phosphate | cytosol | 2.3.1.51 | WP_014243182.1 or WP_083885966.1 | -
CDP-diacylglycerol synthetase (n-C16:1) | CTP + H+ + 1,2-dihexadec-9-enoyl-sn-glycerol 3-phosphate -> CDP-1,2-dihexadec-9-enoylglycerol + Diphosphate | cytosol | 2.7.7.41 | WP_014242954.1 or WP_014243178.1 or WP_014243397.1 | -
Phosphatidylglycerol synthase (n-C16:1) | CDP-1,2-dihexadec-9-enoylglycerol + Glycerol 3-phosphate -> CMP + H+ + Phosphatidylglycerophosphate (dihexadec-9-enoyl, n-C16:1) | cytosol | 2.7.8.5 | WP_014244180.1 | -
Phosphatidylglycerol phosphate phosphatase (n-C16:1) | H2O + Phosphatidylglycerophosphate (dihexadec-9-enoyl, n-C16:1) -> Phosphatidylglycerol (dihexadec-9-enoyl, n-C16:1) + Phosphate | cytosol | 3.1.3.27 | WP_014242882.1 | -
Phosphatidylserine syntase (n-C16:1) | CDP-1,2-dihexadec-9-enoylglycerol + L-Serine -> CMP + H+ + Phosphatidylserine (dihexadec-9-enoyl, n-C16:1) | cytosol | 2.7.8.8 | WP_014242958.1 | -
Phosphatidylserine decarboxylase (n-C16:1) | H+ + Phosphatidylserine (dihexadec-9-enoyl, n-C16:1) -> CO2 + Phosphatidylethanolamine (dihexadec-9enoyl, n-C16:1) | cytosol | 4.1.1.65 | WP_014242957.1 or WP_014243019.1 | -
Phosphatidate phosphatase (n-C16:1) | H2O + 1,2-dihexadec-9-enoyl-sn-glycerol 3-phosphate -> 1,2-Diacyl-sn-glycerol (dihexadec-9-enoyl, n-C16:1) + Phosphate | cytosol | - | - | -
Diacylglycerol kinase (n-C16:1) | 1,2-Diacyl-sn-glycerol (dihexadec-9-enoyl, n-C16:1) + ATP -> ADP + H+ + 1,2-dihexadec-9-enoyl-sn-glycerol 3-phosphate | cytosol | - | WP_014244364.1 | -
Glycerol-3-phosphate acyltransferase (C18:0) | Glycerol 3-phosphate + Octadecanoyl-ACP (n-C18:0ACP) -> 1-octadecanoyl-sn-glycerol 3-phosphate + Acyl carrier protein | cytosol | 2.3.1.15 | WP_014244407.1 or WP_014244623.1 | -
1-octadecanoyl-sn-glycerol 3-phosphate O-acyltransferase (n-C18:0) | 1-octadecanoyl-sn-glycerol 3-phosphate + Octadecanoyl-ACP (n-C18:0ACP) -> Acyl carrier protein + 1,2-dioctadecanoyl-sn-glycerol 3-phosphate | cytosol | 2.3.1.51 | WP_014243182.1 or WP_083885966.1 | -
CDP-diacylglycerol synthetase (n-C18:0) | CTP + H+ + 1,2-dioctadecanoyl-sn-glycerol 3-phosphate -> CDP-1,2-dioctadecanoylglycerol + Diphosphate | cytosol | 2.7.7.41 | WP_014242954.1 or WP_014243178.1 or WP_014243397.1 | -
Phosphatidylglycerol synthase (n-C18:0) | CDP-1,2-dioctadecanoylglycerol + Glycerol 3-phosphate -> CMP + H+ + Phosphatidylglycerophosphate (dioctadecanoyl, n-C18:0) | cytosol | 2.7.8.5 | WP_014244180.1 | -
Phosphatidylglycerol phosphate phosphatase (n-C18:0) | H2O + Phosphatidylglycerophosphate (dioctadecanoyl, n-C18:0) -> Phosphatidylglycerol (dioctadecanoyl, n-C18:0) + Phosphate | cytosol | 3.1.3.27 | WP_014242882.1 | -
Phosphatidylserine syntase (n-C18:0) | CDP-1,2-dioctadecanoylglycerol + L-Serine -> CMP + H+ + Phosphatidylserine (dioctadecanoyl, n-C18:0) | cytosol | 2.7.8.8 | WP_014242958.1 | -
Phosphatidylserine decarboxylase (n-C18:0) | H+ + Phosphatidylserine (dioctadecanoyl, n-C18:0) -> CO2 + Phosphatidylethanolamine (dioctadecanoyl, n-C18:0) | cytosol | 4.1.1.65 | WP_014242957.1 or WP_014243019.1 | -
Phosphatidate phosphatase (n-C18:0) | H2O + 1,2-dioctadecanoyl-sn-glycerol 3-phosphate -> 1,2-Diacyl-sn-glycerol (dioctadecanoyl, n-C18:0) + Phosphate | cytosol | - | - | -
Diacylglycerol kinase (n-C18:0) | 1,2-Diacyl-sn-glycerol (dioctadecanoyl, n-C18:0) + ATP -> ADP + H+ + 1,2-dioctadecanoyl-sn-glycerol 3-phosphate | cytosol | - | WP_014244364.1 | -
Glycerol-3-phosphate acyltransferase (C18:1) | Glycerol 3-phosphate + Cis-octadec-11-enoyl-[acyl-carrier protein] (n-C18:1) -> 1-octadec-11-enoyl-sn-glycerol 3-phosphate + Acyl carrier protein | cytosol | 2.3.1.15 | WP_014244407.1 or WP_014244623.1 | -
1-octadec-7-enoyl-sn-glycerol 3-phosphate O-acyltransferase (n-C18:1) | 1-octadec-11-enoyl-sn-glycerol 3-phosphate + Cis-octadec-11-enoyl-[acyl-carrier protein] (n-C18:1) -> Acyl carrier protein + 1,2-dioctadec-11-enoyl-sn-glycerol 3-phosphate | cytosol | 2.3.1.51 | WP_014243182.1 or WP_083885966.1 | -
CDP-diacylglycerol synthetase (n-C18:1) | CTP + H+ + 1,2-dioctadec-11-enoyl-sn-glycerol 3-phosphate -> CDP-1,2-dioctadec-11-enoylglycerol + Diphosphate | cytosol | 2.7.7.41 | WP_014242954.1 or WP_014243178.1 or WP_014243397.1 | -
Phosphatidylglycerol synthase (n-C18:1) | CDP-1,2-dioctadec-11-enoylglycerol + Glycerol 3-phosphate -> CMP + H+ + Phosphatidylglycerophosphate (dioctadec-11-enoyl, n-C18:1) | cytosol | 2.7.8.5 | WP_014244180.1 | -
Phosphatidylglycerol phosphate phosphatase (n-C18:1) | H2O + Phosphatidylglycerophosphate (dioctadec-11-enoyl, n-C18:1) -> Phosphatidylglycerol (dioctadec-11-enoyl, n-C18:1) + Phosphate | cytosol | 3.1.3.27 | WP_014242882.1 | -
Phosphatidylserine syntase (n-C18:1) | CDP-1,2-dioctadec-11-enoylglycerol + L-Serine -> CMP + H+ + Phosphatidylserine (dioctadec-11-enoyl, n-C18:1) | cytosol | 2.7.8.8 | WP_014242958.1 | -
Phosphatidylserine decarboxylase (n-C18:1) | H+ + Phosphatidylserine (dioctadec-11-enoyl, n-C18:1) -> CO2 + Phosphatidylethanolamine (dioctadec-11-enoyl, n-C18:1) | cytosol | 4.1.1.65 | WP_014242957.1 or WP_014243019.1 | -
Phosphatidate phosphatase (n-C18:1) | H2O + 1,2-dioctadec-11-enoyl-sn-glycerol 3-phosphate -> 1,2-Diacyl-sn-glycerol (dioctadec-11-enoyl, n-C18:1) + Phosphate | cytosol | - | - | -
Diacylglycerol kinase (n-C18:1) | 1,2-Diacyl-sn-glycerol (dioctadec-11-enoyl, n-C18:1) + ATP -> ADP + H+ + 1,2-dioctadec-11-enoyl-sn-glycerol 3-phosphate | cytosol | - | WP_014244364.1 | -
Glycerol-3-phosphate dehydrogenase (NAD) | Glycerol 3-phosphate + NAD+ <-> Dihydroxyacetone phosphate + H+ + NADH | cytosol | 1.1.1.94 | WP_014245094.1 | -
Glycerol 3 phosphate dehydrogenase  menaquinone 7 | Glycerol 3-phosphate + Menaquinone 7 -> Dihydroxyacetone phosphate + Menaquinol 7 | cytosol | - | WP_014244130.1 | -
Lysophospholipase L2 (2-acylglycerophosphoethanolamine, n-C16:0) | 2-Acyl-sn-glycero-3-phosphoethanolamine (n-C16:0) + H2O -> Sn-Glycero-3-phosphoethanolamine + H+ + Hexadecanoate (n-C16:0) | cytosol | 3.1.1.5 | WP_014245311.1 | -
Glycerophosphodiester phosphodiesterase (Glycerophosphoethanolamine) | Sn-Glycero-3-phosphoethanolamine + H2O -> Ethanolamine + Glycerol 3-phosphate + H+ | cytosol | 3.1.4.46 | WP_014244015.1 or WP_044557491.1 or WP_083885948.1 or WP_083885950.1 | -
2-acyl-glycerophospho-ethanolamine acyltransferase (n-C16:0) | 2-Acyl-sn-glycero-3-phosphoethanolamine (n-C16:0) + ATP + Hexadecanoate (n-C16:0) -> AMP + Phosphatidylethanolamine (dihexadecanoyl, n-C16:0) + Diphosphate | cytosol | 2.3.1.40 | WP_014243179.1 or WP_052590583.1 | -
Lysophospholipase L2 (2-acylglycerophosphoethanolamine, n-C18:0) | 2-Acyl-sn-glycero-3-phosphoethanolamine (n-C18:0) + H2O -> Sn-Glycero-3-phosphoethanolamine + H+ + Octadecanoate (n-C18:0) | cytosol | 3.1.1.5 | WP_014245311.1 | -
2-acyl-glycerophospho-ethanolamine acyltransferase (n-C18:0) | 2-Acyl-sn-glycero-3-phosphoethanolamine (n-C18:0) + ATP + Octadecanoate (n-C18:0) -> AMP + Phosphatidylethanolamine (dioctadecanoyl, n-C18:0) + Diphosphate | cytosol | 2.3.1.40 | WP_014243179.1 or WP_052590583.1 | -
Phosphatidylglycerol phosphate phosphatase (periplasm, n-C14:0) | H2O + Phosphatidylglycerophosphate (didodecanoyl, n-C12:0) -> Phosphatidylglycerol (didodecanoyl, n-C12:0) + Phosphate | periplasm | 3.1.3.27 | WP_014242882.1 | -
Cardiolipin synthase (periplasmic, n-C12:0) | 2 Phosphatidylglycerol (didodecanoyl, n-C12:0) <-> Cardiolipin (tetradodecanoyl, n-C12:0) + Glycerol | periplasm | - | WP_014244722.1 | -
Cardiolipin hydrolase (periplasm, n-C12:0) | Cardiolipin (tetradodecanoyl, n-C12:0) + H2O -> H+ + 1,2-didodecanoyl-sn-glycerol 3-phosphate + Phosphatidylglycerol (didodecanoyl, n-C12:0) | periplasm | - | - | -
Phospholipase A2 (phosphatidate, n-C12:0) (periplasm) | H2O + 1,2-didodecanoyl-sn-glycerol 3-phosphate -> 1-dodecanoyl-sn-glycerol 3-phosphate + Dodecanoate (n-C12:0) + H+ | periplasm | 3.1.1.4 | - | -
Lysophospholipase L1 (2-acylglycerophosphotidate, n-C12:0) (periplasm) | 1-dodecanoyl-sn-glycerol 3-phosphate + H2O -> Dodecanoate (n-C12:0) + Glycerol 3-phosphate + H+ | periplasm | 3.1.1.5 | WP_014244002.1 | -
Cardiolipin synthase (periplasmic, n-C14:0) | 2 Phosphatidylglycerol (ditetradecanoyl, n-C14:0) <-> Cardiolipin (tetratetradecanoyl, n-C14:0) + Glycerol | periplasm | - | WP_014244722.1 | -
Cardiolipin hydrolase (periplasm, n-C14:0) | Cardiolipin (tetratetradecanoyl, n-C14:0) + H2O -> H+ + 1,2-ditetradecanoyl-sn-glycerol 3-phosphate + Phosphatidylglycerol (ditetradecanoyl, n-C14:0) | periplasm | - | - | -
Phospholipase A2 (phosphatidate, n-C14:0) (periplasm) | H2O + 1,2-ditetradecanoyl-sn-glycerol 3-phosphate -> 1-tetradecanoyl-sn-glycerol 3-phosphate + H+ + Tetradecanoate (n-C14:0) | periplasm | 3.1.1.4 | - | -
Lysophospholipase L1 (2-acylglycerophosphotidate, n-C14:0) (periplasm) | 1-tetradecanoyl-sn-glycerol 3-phosphate + H2O -> Glycerol 3-phosphate + H+ + Tetradecanoate (n-C14:0) | periplasm | 3.1.1.5 | WP_014244002.1 | -
Cardiolipin synthase (periplasmic, n-C14:1) | 2 Phosphatidylglycerol (ditetradec-7-enoyl, n-C14:1) <-> Cardiolipin (tetratetradec-7-enoyl, n-C14:1) + Glycerol | periplasm | - | WP_014244722.1 | -
Cardiolipin hydrolase (periplasm, n-C14:1) | Cardiolipin (tetratetradec-7-enoyl, n-C14:1) + H2O -> H+ + 1,2-ditetradec-7-enoyl-sn-glycerol 3-phosphate + Phosphatidylglycerol (ditetradec-7-enoyl, n-C14:1) | periplasm | - | - | -
Phospholipase A2 (phosphatidate, n-C14:1) (periplasm) | H2O + 1,2-ditetradec-7-enoyl-sn-glycerol 3-phosphate -> 1-tetradec-7-enoyl-sn-glycerol 3-phosphate + H+ + Tetradecenoate (n-C14:1) | periplasm | 3.1.1.4 | - | -
Lysophospholipase L1 (2-acylglycerophosphotidate, n-C14:1) (periplasm) | 1-tetradec-7-enoyl-sn-glycerol 3-phosphate + H2O -> Glycerol 3-phosphate + H+ + Tetradecenoate (n-C14:1) | periplasm | 3.1.1.5 | WP_014244002.1 | -
Cardiolipin synthase (periplasmic, n-C16:0) | 2 Phosphatidylglycerol (dihexadecanoyl, n-C16:0) <-> Cardiolipin (tetrahexadecanoyl, n-C16:0) + Glycerol | periplasm | - | WP_014244722.1 | -
Cardiolipin hydrolase (periplasm, n-C16:0) | Cardiolipin (tetrahexadecanoyl, n-C16:0) + H2O -> H+ + 1,2-dihexadecanoyl-sn-glycerol 3-phosphate + Phosphatidylglycerol (dihexadecanoyl, n-C16:0) | periplasm | - | - | -
Phospholipase A2 (phosphatidate, n-C16:0) (periplasm) | H2O + 1,2-dihexadecanoyl-sn-glycerol 3-phosphate -> 1-hexadecanoyl-sn-glycerol 3-phosphate + H+ + Hexadecanoate (n-C16:0) | periplasm | 3.1.1.4 | - | -
Lysophospholipase L1 (2-acylglycerophosphotidate, n-C16:0) (periplasm) | 1-hexadecanoyl-sn-glycerol 3-phosphate + H2O -> Glycerol 3-phosphate + H+ + Hexadecanoate (n-C16:0) | periplasm | 3.1.1.5 | WP_014244002.1 | -
Cardiolipin synthase (periplasmic, n-C16:1) | 2 Phosphatidylglycerol (dihexadec-9-enoyl, n-C16:1) <-> Cardiolipin (tetrahexadec-9-enoyl, n-C16:1) + Glycerol | periplasm | - | WP_014244722.1 | -
Cardiolipin hydrolase (periplasm, n-C16:1) | Cardiolipin (tetrahexadec-9-enoyl, n-C16:1) + H2O -> H+ + 1,2-dihexadec-9-enoyl-sn-glycerol 3-phosphate + Phosphatidylglycerol (dihexadec-9-enoyl, n-C16:1) | periplasm | - | - | -
Phospholipase A2 (phosphatidate, n-C16:1) (periplasm) | H2O + 1,2-dihexadec-9-enoyl-sn-glycerol 3-phosphate -> 1-hexadec-9-enoyl-sn-glycerol 3-phosphate + H+ + Hexadecenoate (n-C16:1) | periplasm | - | - | -
Lysophospholipase L1 (2-acylglycerophosphotidate, n-C16:1) (periplasm) | 1-hexadec-9-enoyl-sn-glycerol 3-phosphate + H2O -> Glycerol 3-phosphate + H+ + Hexadecenoate (n-C16:1) | periplasm | - | WP_014244002.1 | -
Cardiolipin synthase (periplasmic, n-C18:0) | 2 Phosphatidylglycerol (dioctadecanoyl, n-C18:0) <-> Cardiolipin (tetraoctadecanoyl, n-C18:0) + Glycerol | periplasm | - | WP_014244722.1 | -
Cardiolipin hydrolase (periplasm, n-C18:0) | Cardiolipin (tetraoctadecanoyl, n-C18:0) + H2O -> H+ + 1,2-dioctadecanoyl-sn-glycerol 3-phosphate + Phosphatidylglycerol (dioctadecanoyl, n-C18:0) | periplasm | - | - | -
Phospholipase A2 (phosphatidate, n-C18:0) (periplasm) | H2O + 1,2-dioctadecanoyl-sn-glycerol 3-phosphate -> 1-octadecanoyl-sn-glycerol 3-phosphate + H+ + Octadecanoate (n-C18:0) | periplasm | 3.1.1.4 | - | -
Lysophospholipase L1 (2-acylglycerophosphotidate, n-C18:0) (periplasm) | 1-octadecanoyl-sn-glycerol 3-phosphate + H2O -> Glycerol 3-phosphate + H+ + Octadecanoate (n-C18:0) | periplasm | 3.1.1.5 | WP_014244002.1 | -
Cardiolipin synthase (periplasmic, n-C18:1) | 2 Phosphatidylglycerol (dioctadec-11-enoyl, n-C18:1) <-> Cardiolipin (tetraoctadec-11-enoyl, n-C18:1) + Glycerol | periplasm | - | WP_014244722.1 | -
Cardiolipin hydrolase (periplasm, n-C18:1) | Cardiolipin (tetraoctadec-11-enoyl, n-C18:1) + H2O -> H+ + 1,2-dioctadec-11-enoyl-sn-glycerol 3-phosphate + Phosphatidylglycerol (dioctadec-11-enoyl, n-C18:1) | periplasm | - | - | -
Phosphatidate phosphatase (periplasmic, n-C18:1) | H2O + 1,2-dioctadec-11-enoyl-sn-glycerol 3-phosphate -> 1,2-Diacyl-sn-glycerol (dioctadec-11-enoyl, n-C18:1) + Phosphate | periplasm | - | - | -
Phospholipase A2 (phosphatidate, n-C18:1) (periplasm) | H2O + 1,2-dioctadec-11-enoyl-sn-glycerol 3-phosphate -> 1-octadec-11-enoyl-sn-glycerol 3-phosphate + H+ + Octadecenoate (n-C18:1) | periplasm | - | - | -
Lysophospholipase L1 (2-acylglycerophosphotidate, n-C18:1) (periplasm) | 1-octadec-11-enoyl-sn-glycerol 3-phosphate + H2O -> Glycerol 3-phosphate + H+ + Octadecenoate (n-C18:1) | periplasm | - | WP_014244002.1 | -
Phosphatidylglycerol phosphate phosphatase (periplasm, n-C14:0) | H2O + Phosphatidylglycerophosphate (ditetradecanoyl, n-C14:0) -> Phosphatidylglycerol (ditetradecanoyl, n-C14:0) + Phosphate | periplasm | - | WP_014242882.1 | -
Phosphatidylglycerol phosphate phosphatase (periplasm, n-C14:1) | H2O + Phosphatidylglycerophosphate (ditetradec-7-enoyl, n-C14:1) -> Phosphatidylglycerol (ditetradec-7-enoyl, n-C14:1) + Phosphate | periplasm | - | WP_014242882.1 | -
Phosphatidylglycerol phosphate phosphatase (periplasm, n-C16:0) | H2O + Phosphatidylglycerophosphate (dihexadecanoyl, n-C16:0) -> Phosphatidylglycerol (dihexadecanoyl, n-C16:0) + Phosphate | periplasm | 3.1.3.27 | WP_014242882.1 | -
Phosphatidylglycerol phosphate phosphatase (periplasm, n-C16:1) | H2O + Phosphatidylglycerophosphate (dihexadec-9-enoyl, n-C16:1) -> Phosphatidylglycerol (dihexadec-9-enoyl, n-C16:1) + Phosphate | periplasm | 3.1.3.27 | WP_014242882.1 | -
Phosphatidylglycerol phosphate phosphatase (periplasm, n-C18:0) | H2O + Phosphatidylglycerophosphate (dioctadecanoyl, n-C18:0) -> Phosphatidylglycerol (dioctadecanoyl, n-C18:0) + Phosphate | periplasm | 3.1.3.27 | WP_014242882.1 | -
Phosphatidylglycerol phosphate phosphatase (periplasm, n-C18:1) | H2O + Phosphatidylglycerophosphate (dioctadec-11-enoyl, n-C18:1) -> Phosphatidylglycerol (dioctadec-11-enoyl, n-C18:1) + Phosphate | periplasm | 3.1.3.27 | WP_014242882.1 | -
Phospholipase A2 (phosphatidylethanolamine, n-C12:0) (periplasm) | H2O + Phosphatidylethanolamine (didodecanoyl, n-C12:0) -> 1-Acyl-sn-glycero-3-phosphoethanolamine (n-C12:0) + Dodecanoate (n-C12:0) + H+ | periplasm | - | - | -
Lysophospholipase L1 (2-acylglycerophosphoethanolamine, n-C12:0) (periplasm) | 1-Acyl-sn-glycero-3-phosphoethanolamine (n-C12:0) + H2O -> Dodecanoate (n-C12:0) + Sn-Glycero-3-phosphoethanolamine + H+ | periplasm | - | WP_014244002.1 | -
Phospholipase A2 (phosphatidylethanolamine, n-C14:0) (periplasm) | H2O + Phosphatidylethanolamine (ditetradecanoyl, n-C14:0) -> 1-Acyl-sn-glycero-3-phosphoethanolamine (n-C14:0) + H+ + Tetradecanoate (n-C14:0) | periplasm | - | - | -
Lysophospholipase L1 (2-acylglycerophosphoethanolamine, n-C14:0) (periplasm) | 1-Acyl-sn-glycero-3-phosphoethanolamine (n-C14:0) + H2O -> Sn-Glycero-3-phosphoethanolamine + H+ + Tetradecanoate (n-C14:0) | periplasm | - | WP_014244002.1 | -
Phospholipase A2 (phosphatidylethanolamine, n-C14:1) (periplasm) | H2O + Phosphatidylethanolamine (ditetradec-7-enoyl, n-C14:1) -> 1-Acyl-sn-glycero-3-phosphoethanolamine (n-C14:1) + H+ + Tetradecenoate (n-C14:1) | periplasm | - | - | -
Lysophospholipase L1 (2-acylglycerophosphoethanolamine, n-C14:1) (periplasm) | 1-Acyl-sn-glycero-3-phosphoethanolamine (n-C14:1) + H2O -> Sn-Glycero-3-phosphoethanolamine + H+ + Tetradecenoate (n-C14:1) | periplasm | - | WP_014244002.1 | -
Phospholipase A2 (phosphatidylethanolamine, n-C16:0) (periplasm) | H2O + Phosphatidylethanolamine (dihexadecanoyl, n-C16:0) -> 1-Acyl-sn-glycero-3-phosphoethanolamine (n-C16:0) + H+ + Hexadecanoate (n-C16:0) | periplasm | - | - | -
Lysophospholipase L1 (2-acylglycerophosphoethanolamine, n-C16:0) (periplasm) | 1-Acyl-sn-glycero-3-phosphoethanolamine (n-C16:0) + H2O -> Sn-Glycero-3-phosphoethanolamine + H+ + Hexadecanoate (n-C16:0) | periplasm | - | WP_014244002.1 | -
Phospholipase A2 (phosphatidylethanolamine, n-C16:1) (periplasm) | H2O + Phosphatidylethanolamine (dihexadec-9enoyl, n-C16:1) -> 1-Acyl-sn-glycero-3-phosphoethanolamine (n-C16:1) + H+ + Hexadecenoate (n-C16:1) | periplasm | - | - | -
Lysophospholipase L1 (2-acylglycerophosphoethanolamine, n-C16:1) (periplasm) | 1-Acyl-sn-glycero-3-phosphoethanolamine (n-C16:1) + H2O -> Sn-Glycero-3-phosphoethanolamine + H+ + Hexadecenoate (n-C16:1) | periplasm | - | WP_014244002.1 | -
Phospholipase A2 (phosphatidylethanolamine, n-C18:0) (periplasm) | H2O + Phosphatidylethanolamine (dioctadecanoyl, n-C18:0) -> 1-Acyl-sn-glycero-3-phosphoethanolamine (n-C18:0) + H+ + Octadecanoate (n-C18:0) | periplasm | - | - | -
Lysophospholipase L1 (2-acylglycerophosphoethanolamine, n-C18:0) (periplasm) | 1-Acyl-sn-glycero-3-phosphoethanolamine (n-C18:0) + H2O -> Sn-Glycero-3-phosphoethanolamine + H+ + Octadecanoate (n-C18:0) | periplasm | - | WP_014244002.1 | -
Phospholipase A2 (phosphatidylethanolamine, n-C18:1) (periplasm) | H2O + Phosphatidylethanolamine (dioctadec-11-enoyl, n-C18:1) -> 1-Acyl-sn-glycero-3-phosphoethanolamine (n-C18:1) + H+ + Octadecenoate (n-C18:1) | periplasm | - | - | -
Lysophospholipase L1 (2-acylglycerophosphoethanolamine, n-C18:1) (periplasm) | 1-Acyl-sn-glycero-3-phosphoethanolamine (n-C18:1) + H2O -> Sn-Glycero-3-phosphoethanolamine + H+ + Octadecenoate (n-C18:1) | periplasm | - | WP_014244002.1 | -
Sulfite reductase | 5 H+ + 3 NADH + Sulfite -> 3 H2O + Hydrogen sulfide + 3 NAD+ | cytosol | - | - | -